A KEGG organism pathway
Organism: Acinetobacter indicus (Prokaryotes > Bacteria > other Gammaproteobacteria > Acinetobacter)
Genes are placed on KEGG's reference pathway by orthology. The organism may not use every step.

Reaction sequence 1
(1) L-Glutamate => gamma-L-Glutamyl-L-cysteine. ATP + L-Glutamate + L-Cysteine <=> ADP + Orthophosphate + gamma-L-Glutamyl-L-cysteine (R00894, EC 6.3.2.2). Catalysed by glutamate---cysteine ligase: CTZ23_00435.
(2) gamma-L-Glutamyl-L-cysteine => Glutathione. ATP + gamma-L-Glutamyl-L-cysteine + Glycine <=> ADP + Orthophosphate + Glutathione (R00497, EC 6.3.2.3). Catalysed by glutathione synthase: CTZ23_00605.

Further reactions
- Glutathione => Glutathione disulfide. Hydrogen peroxide + 2 Glutathione <=> Glutathione disulfide + 2 H2O (R00274, EC 1.11.1.9). Catalysed by glutathione peroxidase: CTZ23_09030, CTZ23_14545.
- Cys-Gly => Glycine + L-Cysteine. Cys-Gly + H2O <=> L-Cysteine + Glycine (R00899, EC 3.4.11.1, 3.4.11.2). Catalysed by leucyl aminopeptidase: CTZ23_14155; aminopeptidase N: CTZ23_06075.
- RX + Glutathione => R-S-Glutathione. RX + Glutathione <=> Halide + R-S-Glutathione (R03522, EC 2.5.1.18). Catalysed by glutathione S-transferase: CTZ23_00550, CTZ23_02600, CTZ23_04145, CTZ23_08990, CTZ23_09240, CTZ23_14700.
- R-S-Cysteinylglycine => S-Substituted L-cysteine + Glycine. R-S-Cysteinylglycine + H2O <=> S-Substituted L-cysteine + Glycine (R04951, EC 3.4.11.1, 3.4.11.2). Catalysed by leucyl aminopeptidase: CTZ23_14155; aminopeptidase N: CTZ23_06075.
- NADP+ => NADPH. Isocitrate + NADP+ <=> 2-Oxoglutarate + CO2 + NADPH + H+ (R00267, EC 1.1.1.42). Catalysed by isocitrate dehydrogenase: CTZ23_02985, CTZ23_05305.

This pathway is Glutathione metabolism - Acinetobacter indicus.
KEGG pathway aid00480
Class: Metabolism > Metabolism of other amino acids

Modules complete in this genome
- Glutathione biosynthesis, glutamate => glutathione (M00118)
